L-rhamnose degradation in Pasteurella testudinis DSM 23072

Class: Carbohydrate degradation. Proteins placed by automatic annotation (unreviewed entries).

Sub-pathway: glycerone phosphate from L-rhamnose
Step 1 of 3: L-rhamnose isomerase (EC 5.3.1.14). Genes: rhaA (SAMN05660772_02230, A0A1W1UQV5)
  L-rhamnopyranose = L-rhamnulose [RHEA:23160]
Step 2 of 3: rhamnulokinase (EC 2.7.1.5). Genes: rhaB (SAMN05660772_02231, A0A1W1UQ57)
  L-rhamnulose + ATP = L-rhamnulose 1-phosphate + ADP + H(+) [RHEA:20117]
Step 3 of 3: rhamnulose-1-phosphate aldolase (EC 4.1.2.19). Genes: rhaD (SAMN05660772_02229, A0A1W1UQB9)
  L-rhamnulose 1-phosphate = (S)-lactaldehyde + dihydroxyacetone phosphate [RHEA:19689]
